Arginine and proline metabolism - Marinomonas mediterranea
KEGG pathway mme00330
Organism: Marinomonas mediterranea (Prokaryotes > Bacteria > other Gammaproteobacteria > Marinomonas)
Derived from the reference map by orthology, which does not show that the pathway is active here.
Class: Metabolism > Amino acid metabolism

[Arginine succinyltransferase pathway, arginine => glutamate (module M00879, complete in this genome)]
(1) L-Arginine => N2-Succinyl-L-arginine. Succinyl-CoA + L-Arginine <=> CoA + N2-Succinyl-L-arginine (R00832, EC 2.3.1.109). Catalysed by arginine N-succinyltransferase: Marme_3446, Marme_3447.
(2) N2-Succinyl-L-arginine => N2-Succinyl-L-ornithine. N2-Succinyl-L-arginine + 2 H2O <=> N2-Succinyl-L-ornithine + CO2 + 2 Ammonia (R04189, EC 3.5.3.23). Catalysed by succinylarginine dihydrolase: Marme_3449.
(3) N2-Succinyl-L-ornithine => N-Succinyl-L-glutamate 5-semialdehyde. N2-Succinyl-L-ornithine + 2-Oxoglutarate <=> N-Succinyl-L-glutamate 5-semialdehyde + L-Glutamate (R04217, EC 2.6.1.81). Catalysed by succinylornithine aminotransferase: Marme_3386.
(4) N-Succinyl-L-glutamate 5-semialdehyde => N-Succinyl-L-glutamate. N-Succinyl-L-glutamate 5-semialdehyde + NAD+ + H2O <=> N-Succinyl-L-glutamate + NADH + H+ (R05049, EC 1.2.1.71). Catalysed by succinylglutamic semialdehyde dehydrogenase: Marme_3448.
(5) N-Succinyl-L-glutamate => L-Glutamate. N-Succinyl-L-glutamate + H2O <=> L-Glutamate + Succinate (R00411, EC 3.5.1.96). Catalysed by succinylglutamate desuccinylase: Marme_3378.

[Proline biosynthesis, glutamate => proline (module M00015, complete in this genome)]
(1) L-Glutamate => L-Glutamyl 5-phosphate. ATP + L-Glutamate <=> ADP + L-Glutamyl 5-phosphate (R00239, EC 2.7.2.11). Catalysed by glutamate 5-kinase: Marme_0292.
(2) L-Glutamyl 5-phosphate => L-Glutamate 5-semialdehyde. L-Glutamate 5-semialdehyde + Orthophosphate + NADP+ <=> L-Glutamyl 5-phosphate + NADPH + H+ (R03313, EC 1.2.1.41). Catalysed by glutamate-5-semialdehyde dehydrogenase: Marme_1471.
(3) L-Glutamate 5-semialdehyde <=> (S)-1-Pyrroline-5-carboxylate. L-Glutamate 5-semialdehyde <=> (S)-1-Pyrroline-5-carboxylate + H2O (R03314). Non-enzymatic.
(4) (S)-1-Pyrroline-5-carboxylate <=> L-Proline. L-Proline + NADP+ <=> (S)-1-Pyrroline-5-carboxylate + NADPH + H+ (R01251, EC 1.5.1.2). Catalysed by pyrroline-5-carboxylate reductase: Marme_3699.

[Proline degradation, proline => glutamate (module M00970, complete in this genome)]
(1) L-Proline => (S)-1-Pyrroline-5-carboxylate. L-Proline + Quinone <=> (S)-1-Pyrroline-5-carboxylate + Hydroquinone (R01253, EC 1.5.5.2). Catalysed by RHH-type transcriptional regulator, proline utilization regulon repressor / proline dehydrogenase / delta 1-pyrroline-5-carboxylate dehydrogenase: Marme_4168.
(2) (S)-1-Pyrroline-5-carboxylate <=> L-Glutamate 5-semialdehyde. L-Glutamate 5-semialdehyde <=> (S)-1-Pyrroline-5-carboxylate + H2O (R03314). Non-enzymatic.
(3) L-Glutamate 5-semialdehyde => L-Glutamate. L-Glutamate 5-semialdehyde + NADP+ + H2O <=> L-Glutamate + NADPH + H+ (R13148, EC 1.2.1.88). Catalysed by RHH-type transcriptional regulator, proline utilization regulon repressor / proline dehydrogenase / delta 1-pyrroline-5-carboxylate dehydrogenase: Marme_4168.

[Polyamine biosynthesis, arginine => agmatine => putrescine => spermidine (module M00133, partly present)]
(1) L-Arginine => Agmatine. L-Arginine <=> Agmatine + CO2 (R00566, EC 4.1.1.19). Catalysed by arginine decarboxylase: Marme_1484.
(2) Agmatine => Putrescine. Reaction R01157. No gene is listed for this step.
(3) New starting compound: S-Adenosyl-L-methionine => S-Adenosylmethioninamine. S-Adenosyl-L-methionine + H+ <=> S-Adenosylmethioninamine + CO2 (R00178, EC 4.1.1.50). Catalysed by S-adenosylmethionine decarboxylase: Marme_1318.
(4) S-Adenosylmethioninamine + Putrescine => Spermidine. S-Adenosylmethioninamine + Putrescine <=> 5'-Methylthioadenosine + Spermidine (R01920, EC 2.5.1.16). Catalysed by spermidine synthase: Marme_1483.

[Further reactions]
- N4-Acetylaminobutanal => 4-Acetamidobutanoate. N4-Acetylaminobutanal + NAD+ + H2O <=> 4-Acetamidobutanoate + NADH + H+ (R05050, EC 1.2.1.3). Catalysed by aldehyde dehydrogenase (NAD+): Marme_2465, Marme_0939.
- gamma-L-Glutamylputrescine => gamma-Glutamyl-gamma-aminobutyraldehyde. gamma-L-Glutamylputrescine + H2O + Oxygen <=> gamma-Glutamyl-gamma-aminobutyraldehyde + Ammonia + Hydrogen peroxide (R07415, EC 1.4.3.-). Catalysed by gamma-glutamylputrescine oxidase: Marme_3788, Marme_3801.
- (S)-1-Pyrroline-5-carboxylate <=> L-Proline. L-Proline + NAD+ <=> (S)-1-Pyrroline-5-carboxylate + NADH + H+ (R01248, EC 1.5.1.2). Catalysed by pyrroline-5-carboxylate reductase: Marme_3699.
- 4-Guanidinobutanamide => 4-Guanidinobutanoate. 4-Guanidinobutanamide + H2O <=> 4-Guanidinobutanoate + Ammonia (R03180, EC 3.5.1.4). Catalysed by amidase: Marme_0159.
- 4-Guanidinobutanoate <=> 4-Aminobutanoate. 4-Guanidinobutanoate + H2O <=> 4-Aminobutanoate + Urea (R01990, EC 3.5.3.7). Catalysed by guanidinobutyrase: Marme_2696.
- 4-Guanidinobutanal => 4-Guanidinobutanoate. 4-Guanidinobutanal + NAD+ + H2O <=> 4-Guanidinobutanoate + NADH + H+ (R03177, EC 1.2.1.54). Catalysed by 4-guanidinobutyraldehyde dehydrogenase / NAD-dependent aldehyde dehydrogenase: Marme_3789.
- Agmatine => N-Carbamoylputrescine. Agmatine + H2O <=> N-Carbamoylputrescine + Ammonia (R01416, EC 3.5.3.12). Catalysed by agmatine deiminase: Marme_1485, Marme_1714, Marme_3792.
- N-Carbamoylputrescine => Putrescine. N-Carbamoylputrescine + H2O <=> Putrescine + CO2 + Ammonia (R01152, EC 3.5.1.53). Catalysed by N-carbamoylputrescine amidase: Marme_3791.
- 4-Aminobutyraldehyde => 4-Aminobutanoate. 4-Aminobutyraldehyde + NADP+ + H2O <=> 4-Aminobutanoate + NADPH + H+ (R01986, EC 1.2.1.3). Catalysed by aldehyde dehydrogenase (NAD+): Marme_2465, Marme_0939.
- 4-Aminobutyraldehyde => 4-Aminobutanoate. 4-Aminobutyraldehyde + NAD+ + H2O <=> 4-Aminobutanoate + NADH + H+ (R02549, EC 1.2.1.19, 1.2.1.3, 1.2.1.-). Catalysed by aldehyde dehydrogenase (NAD+): Marme_2465, Marme_0939; aminobutyraldehyde dehydrogenase: Marme_2687, Marme_2681; 4-guanidinobutyraldehyde dehydrogenase / NAD-dependent aldehyde dehydrogenase: Marme_3789.
- Creatinine => N-Methylhydantoin. Creatinine + H2O <=> N-Methylhydantoin + Ammonia (R02922, EC 3.5.4.21). Catalysed by cytosine/creatinine deaminase: Marme_0493.
- L-Glutamate 5-semialdehyde => L-Glutamate. L-Glutamate 5-semialdehyde + NAD+ + H2O <=> L-Glutamate + NADH + H+ (R00245, EC 1.2.1.88). Catalysed by RHH-type transcriptional regulator, proline utilization regulon repressor / proline dehydrogenase / delta 1-pyrroline-5-carboxylate dehydrogenase: Marme_4168.
- (S)-1-Pyrroline-5-carboxylate => L-Glutamate. (S)-1-Pyrroline-5-carboxylate + NAD+ + 2 H2O <=> L-Glutamate + NADH + H+ (R00707, EC 1.2.1.88). Catalysed by RHH-type transcriptional regulator, proline utilization regulon repressor / proline dehydrogenase / delta 1-pyrroline-5-carboxylate dehydrogenase: Marme_4168.
- L-1-Pyrroline-3-hydroxy-5-carboxylate => Hydroxyproline. Hydroxyproline + NAD+ <=> L-1-Pyrroline-3-hydroxy-5-carboxylate + NADH + H+ (R03291, EC 1.5.1.2). Catalysed by pyrroline-5-carboxylate reductase: Marme_3699.
- L-1-Pyrroline-3-hydroxy-5-carboxylate => Hydroxyproline. Hydroxyproline + NADP+ <=> L-1-Pyrroline-3-hydroxy-5-carboxylate + NADPH + H+ (R03293, EC 1.5.1.2). Catalysed by pyrroline-5-carboxylate reductase: Marme_3699.
- L-4-Hydroxyglutamate semialdehyde => L-erythro-4-Hydroxyglutamate. L-erythro-4-Hydroxyglutamate + NADH + H+ <=> L-4-Hydroxyglutamate semialdehyde + NAD+ + H2O (R05051, EC 1.2.1.88). Catalysed by RHH-type transcriptional regulator, proline utilization regulon repressor / proline dehydrogenase / delta 1-pyrroline-5-carboxylate dehydrogenase: Marme_4168.
- L-erythro-4-Hydroxyglutamate => (4R)-4-Hydroxy-2-oxoglutarate. L-erythro-4-Hydroxyglutamate + 2-Oxoglutarate <=> (4R)-4-Hydroxy-2-oxoglutarate + L-Glutamate (R05052, EC 2.6.1.1). Catalysed by aspartate aminotransferase: Marme_4181.
- L-erythro-4-Hydroxyglutamate => (4R)-4-Hydroxy-2-oxoglutarate. D-Aspartate + (4R)-4-Hydroxy-2-oxoglutarate <=> Oxaloacetate + L-erythro-4-Hydroxyglutamate (R05053, EC 2.6.1.21). Catalysed by D-alanine transaminase: Marme_0086.
- L-1-Pyrroline-3-hydroxy-5-carboxylate => L-erythro-4-Hydroxyglutamate. L-1-Pyrroline-3-hydroxy-5-carboxylate + NAD+ + 2 H2O <=> L-erythro-4-Hydroxyglutamate + NADH + H+ (R04444, EC 1.2.1.88). Catalysed by RHH-type transcriptional regulator, proline utilization regulon repressor / proline dehydrogenase / delta 1-pyrroline-5-carboxylate dehydrogenase: Marme_4168.
- L-1-Pyrroline-3-hydroxy-5-carboxylate => L-erythro-4-Hydroxyglutamate. L-1-Pyrroline-3-hydroxy-5-carboxylate + NADP+ + 2 H2O <=> L-erythro-4-Hydroxyglutamate + NADPH + H+ (R04445, EC 1.2.1.88). Catalysed by RHH-type transcriptional regulator, proline utilization regulon repressor / proline dehydrogenase / delta 1-pyrroline-5-carboxylate dehydrogenase: Marme_4168.
- 1-Pyrroline-2-carboxylate => L-Proline. L-Proline + NAD+ <=> 1-Pyrroline-2-carboxylate + NADH + H+ (R01246, EC 1.5.1.49). Catalysed by 1-pyrroline-2-carboxylate reductase [NAD(P)H]: Marme_3477.
- 1-Pyrroline-2-carboxylate => L-Proline. L-Proline + NADP+ <=> 1-Pyrroline-2-carboxylate + NADPH + H+ (R01249, EC 1.5.1.49). Catalysed by 1-pyrroline-2-carboxylate reductase [NAD(P)H]: Marme_3477.

[Compounds on the reference map, across all species]
Peptide; S-Adenosyl-L-methionine; Pyruvate; L-Glutamate; Glyoxylate; L-Arginine; L-Ornithine; Urea; Putrescine; L-Proline; Agmatine; Sarcosine; p-Coumaroyl-CoA; Creatine; Spermidine; 4-Aminobutanoate; Feruloyl-CoA; 5-Aminopentanoate; N-Carbamoylputrescine; L-Aspartate 4-semialdehyde; Nitric oxide; 4-Aminobutyraldehyde; Guanidinoacetate; Spermine; D-Proline; Creatinine; Homocarnosine; 1,3-Diaminopropane; 4-Guanidinobutanoate; N-Carbamoylsarcosine; 5-Amino-2-oxopentanoic acid; S-Adenosylmethioninamine; Hydroxyproline; L-Glutamate 5-semialdehyde; N-Acetyl-L-glutamate 5-semialdehyde; Nopaline; Phosphocreatine; N-Methylhydantoin; 4-Guanidinobutanal; N-Acetylputrescine; 4-Acetamidobutanoate; 4-Guanidinobutanamide; Phosphoguanidinoacetate; L-Glutamyl 5-phosphate; N2-Succinyl-L-arginine; Norspermidine; N2-Succinyl-L-ornithine; 1-Pyrroline-2-carboxylate; 5-Guanidino-2-oxopentanoate; (S)-1-Pyrroline-5-carboxylate; Octopine; L-1-Pyrroline-3-hydroxy-5-carboxylate; trans-3-Hydroxy-L-proline; N-Succinyl-L-glutamate; N-Succinyl-L-glutamate 5-semialdehyde; N(omega)-Hydroxyarginine; N4-Acetylaminobutanal; L-4-Hydroxyglutamate semialdehyde; L-Arginine phosphate; (4R)-4-Hydroxy-2-oxoglutarate; L-erythro-4-Hydroxyglutamate; Feruloylputrescine; gamma-L-Glutamylputrescine; gamma-Glutamyl-gamma-aminobutyraldehyde; 4-(L-gamma-Glutamylamino)butanoate; Carboxyspermidine; Carboxynorspermidine; p-Coumaroylputrescine; cis-3-Hydroxy-L-proline; N1-(3-Aminopropyl)agmatine; N1-[(S)-3-amino-3-carboxypropyl]agmatine

[Modules complete in this genome]
- Proline biosynthesis, glutamate => proline (M00015)
- Arginine succinyltransferase pathway, arginine => glutamate (M00879)
- Proline degradation, proline => glutamate (M00970)

[Related pathways]
- Citrate cycle (TCA cycle); Arginine biosynthesis; Alanine, aspartate and glutamate metabolism; Glycine, serine and threonine metabolism; Cysteine and methionine metabolism; Lysine degradation; beta-Alanine metabolism; D-Amino acid metabolism; Glutathione metabolism; Glyoxylate and dicarboxylate metabolism; Butanoate metabolism; Pantothenate and CoA biosynthesis
